Dimethylallyl diphosphate biosynthesis in Acinetobacter equi

Class: Isoprenoid biosynthesis. Proteins placed by automatic annotation (unreviewed entries).

Sub-pathway: dimethylallyl diphosphate from (2E)-4-hydroxy-3-methylbutenyl diphosphate
Step 1 of 1: 4-hydroxy-3-methylbut-2-enyl diphosphate reductase (EC 1.17.7.4). Genes: ispH (AOY20_05345, A0A0N9W1W2)
  dimethylallyl diphosphate + 2 oxidized [2Fe-2S]-[ferredoxin] + H2O = (2E)-4-hydroxy-3-methylbut-2-enyl diphosphate + 2 reduced [2Fe-2S]-[ferredoxin] + 2 H(+) [RHEA:24825]
  isopentenyl diphosphate + 2 oxidized [2Fe-2S]-[ferredoxin] + H2O = (2E)-4-hydroxy-3-methylbut-2-enyl diphosphate + 2 reduced [2Fe-2S]-[ferredoxin] + 2 H(+) [RHEA:24488]
